Organism: Tropheryma whipplei Twist, genome GCF_000007485.1 (Actinomycetota); 5 of 12 orthologous groups of one pathway present.

- CpaB, Flp/Tad pilus assembly protein CpaB/RcpC (COG3745): TWT_RS00745 (WP_011102373.1, 254 aa)
- CpaF, Flp/Tad pilus assembly ATPase CpaF/TadA (COG4962): TWT_RS01105 (WP_237696859.1, 405 aa), TWT_RS03945 (WP_011096657.1, 314 aa)
- TadB, Flp/Tad pilus assembly platform protein TadB (COG4965): TWT_RS01110 (WP_230453587.1, 281 aa)
- TadC, Flp/Tad pilus assembly platform protein TadC (COG2064): TWT_RS01115 (WP_011102415.1, 298 aa), TWT_RS03940 (WP_011096656.1, 310 aa)
- TadE, Flp/Tad pilus assembly protein TadE/TadG (TadG includes C-terminal von Willebrand factor A (vWFA) domain) (COG4961): TWT_RS03930 (WP_011096654.1, 118 aa)
Not found in this genome: CpaA (COG4960), CpaC (COG4964), CpaE (COG4963), Flp (COG3847), RcpB (COG6008), TadD (COG5010), TadF (COG6007)

Pathway or system: Flp/Tad pili.
